# Inositol phosphate metabolism - Thalassospira indica
KEGG pathway tii00562
Organism: Thalassospira indica (Prokaryotes > Bacteria > Alphaproteobacteria > Thalassospira)
Genes are placed on KEGG's reference pathway by orthology. The organism may not use every step.
Only part of this genome's gene assignments is listed here.
Class: Metabolism > Carbohydrate metabolism

Reactions:
  1D-myo-Inositol 3-phosphate => myo-Inositol. 1D-myo-Inositol 3-phosphate + H2O <=> myo-Inositol + Orthophosphate (R01187, EC 3.1.3.25). Catalysed by myo-inositol-1(or 4)-monophosphatase: DY252_09990, DY252_16670.
  Inositol 1-phosphate => myo-Inositol. Inositol 1-phosphate + H2O <=> myo-Inositol + Orthophosphate (R01185, EC 3.1.3.25). Catalysed by myo-inositol-1(or 4)-monophosphatase: DY252_09990, DY252_16670.
  myo-Inositol <=> 2,4,6/3,5-Pentahydroxycyclohexanone. myo-Inositol + NAD+ <=> 2,4,6/3,5-Pentahydroxycyclohexanone + NADH + H+ (R01183, EC 1.1.1.18). Catalysed by myo-inositol 2-dehydrogenase / D-chiro-inositol 1-dehydrogenase: iolG (DY252_06110).
  2,4,6/3,5-Pentahydroxycyclohexanone <=> 3D-3,5/4-Trihydroxycyclohexane-1,2-dione. 2,4,6/3,5-Pentahydroxycyclohexanone <=> 3D-3,5/4-Trihydroxycyclohexane-1,2-dione + H2O (R02782, EC 4.2.1.44). Catalysed by inosose dehydratase: iolE (DY252_06140).
  3D-3,5/4-Trihydroxycyclohexane-1,2-dione => 5-Deoxy-D-glucuronate. 3D-3,5/4-Trihydroxycyclohexane-1,2-dione + H2O <=> 5-Deoxy-D-glucuronate (R08603, EC 3.7.1.22). Catalysed by 3D-(3,5/4)-trihydroxycyclohexane-1,2-dione acylhydrolase (decyclizing): iolD (DY252_06135).
  5-Deoxy-D-glucuronate <=> 2-Deoxy-5-keto-D-gluconic acid (R08503, EC 5.3.1.30). Catalysed by 5-deoxy-glucuronate isomerase: iolB (DY252_06145).
  2-Deoxy-5-keto-D-gluconic acid => 2-Deoxy-5-keto-D-gluconic acid 6-phosphate. 2-Deoxy-5-keto-D-gluconic acid + ATP <=> 2-Deoxy-5-keto-D-gluconic acid 6-phosphate + ADP (R05661, EC 2.7.1.92). Catalysed by 5-dehydro-2-deoxygluconokinase: iolC (DY252_06130).
  3-Oxopropanoate => Acetyl-CoA. 3-Oxopropanoate + CoA + NAD+ <=> Acetyl-CoA + CO2 + NADH + H+ (R00705, EC 1.2.1.18, 1.2.1.27). Catalysed by malonate-semialdehyde dehydrogenase (acetylating) / methylmalonate-semialdehyde dehydrogenase: mmsA (DY252_19060).
  3-Oxopropanoate => Acetyl-CoA. 3-Oxopropanoate + CoA + NADP+ <=> Acetyl-CoA + CO2 + NADPH + H+ (R00706, EC 1.2.1.18). Catalysed by malonate-semialdehyde dehydrogenase (acetylating) / methylmalonate-semialdehyde dehydrogenase: mmsA.
  Glycerone phosphate => D-Glyceraldehyde 3-phosphate. D-Glyceraldehyde 3-phosphate <=> Glycerone phosphate (R01015, EC 5.3.1.1). Catalysed by triosephosphate isomerase (TIM): DY252_13225.
  myo-Inositol 4-phosphate => myo-Inositol. myo-Inositol 4-phosphate + H2O <=> myo-Inositol + Orthophosphate (R01186, EC 3.1.3.25). Catalysed by myo-inositol-1(or 4)-monophosphatase: DY252_09990, DY252_16670.
  1D-chiro-Inositol <=> 1-Keto-D-chiro-inositol. 1D-chiro-Inositol + NAD+ <=> 1-Keto-D-chiro-inositol + NADH + H+ (R09951, EC 1.1.1.369). Catalysed by myo-inositol 2-dehydrogenase / D-chiro-inositol 1-dehydrogenase: iolG.
